AGORA2 Alistipes ihumii AP11: Drug metabolism
Organism: Alistipes ihumii AP11
7 reactions and 3 genes.

1. Alkaline Phosphatase (Fostamatinib) (ALKP_R788)
   O2 + R788 (Fostamatinib) -> CO2 + H+ + phosphate + R406  (cytosol)
   Genes: 1211813.3.968.peg

2. Cytidine Deaminase (Gemcitabine) (DFDCYTDD)
   Gemcitabine + H2O + H+ -> 2,2-Difluorodeoxyuridine + Ammonium  (cytosol)
   Genes: 1211813.3.788.peg

3. B-Galactosidase (Lactulose), Extracellular, periplasmatic (GALASE_LACTLepp)
   H2O + Lactulose -> D-Fructose + D-Galactose  (periplasm)

4. Glycocholate hydrolysis by bile salt hydrolase (EC 3.5.1.24), periplasmatic (GCHOLBHSepp)
   glycocholate + H2O -> Cholate + Glycine + H+  (periplasm)

5. H+/K+ Gastric/Non-Gastric P-ATPase And ABC ATPase, periplasmatic (HKtpp), EC 3.6.3.10, 3.6.3.12
   ATP [cytosol] + H2O [cytosol] + potassium [periplasm] -> ADP [cytosol] + H+ [periplasm] + potassium [cytosol] + phosphate [cytosol]

6. Pyrimidine-Nucleoside Phosphorylase (Brivudine) (PYNP_BRV)
   2 Brivudine + O2 + 2 phosphate -> 2 (E)-5-(2-Bromovinyl)Uracil + 2 alpha-D-Ribose 1-phosphate  (cytosol)
   Genes: 1211813.3.105_17.peg

7. Pyrimidine-Nucleoside Phosphorylase (Sorivudine) (PYNP_SRV)
   phosphate + Sorivudine -> (E)-5-(2-Bromovinyl)Uracil + alpha-D-Ribose 1-phosphate  (cytosol)
   Genes: 1211813.3.105_17.peg

Genes: 1211813.3.968.peg, 1211813.3.788.peg, 1211813.3.105_17.peg